A KEGG organism pathway
Organism: Paracidovorax avenae (Prokaryotes > Bacteria > Betaproteobacteria > Paracidovorax)
Derived from the reference map by orthology, which does not show that the pathway is active here.

## Reaction sequence 1
(1) D-Glucose 1-phosphate => ADP-glucose. ATP + D-Glucose 1-phosphate <=> Diphosphate + ADP-glucose (R00948, EC 2.7.7.27). Catalysed by glucose-1-phosphate adenylyltransferase: Acav_2316.
(2) ADP-glucose => Amylose. ADP-glucose + Amylose <=> ADP + Amylose (R02421, EC 2.4.1.21). Catalysed by starch synthase: Acav_2312.
(3) Amylose <=> Starch (R02110, EC 2.4.1.18). Catalysed by 1,4-alpha-glucan branching enzyme: Acav_3135.
(4) Starch => Maltodextrin. Starch + n H2O <=> (n+1) Maltodextrin (R11261, EC 3.2.1.68). Catalysed by isoamylase: Acav_2315.
(5) Maltodextrin <=> 1-alpha-D-[(1->4)-alpha-D-Glucosyl](n-1)-alpha-D-glucopyranoside (R01824, EC 5.4.99.15). Catalysed by (1->4)-alpha-D-glucan 1-alpha-D-glucosylmutase: Acav_2313.
(6) 1-alpha-D-[(1->4)-alpha-D-Glucosyl](n-1)-alpha-D-glucopyranoside => alpha,alpha-Trehalose. 1-alpha-D-[(1->4)-alpha-D-Glucosyl](n-1)-alpha-D-glucopyranoside + H2O <=> alpha,alpha-Trehalose + Maltodextrin (R11256, EC 3.2.1.141). Catalysed by maltooligosyltrehalose trehalohydrolase: Acav_2314.

## Further reactions
D-Glucose 1-phosphate => UDP-glucose. UTP + D-Glucose 1-phosphate <=> Diphosphate + UDP-glucose (R00289, EC 2.7.7.9). Catalysed by UTP--glucose-1-phosphate uridylyltransferase: Acav_3171.
Starch => D-Glucose 1-phosphate. Starch + Orthophosphate <=> Amylose + D-Glucose 1-phosphate (R02111, EC 2.4.1.1). Catalysed by 4-alpha-glucanotransferase: Acav_2313.
D-Glucose => D-Glucose 6-phosphate. ATP + D-Glucose <=> ADP + D-Glucose 6-phosphate (R00299, EC 2.7.1.2). Catalysed by glucokinase: Acav_4086.
alpha,alpha-Trehalose => D-Glucose. alpha,alpha-Trehalose + H2O <=> 2 D-Glucose (R00010, EC 3.2.1.28). Catalysed by alpha,alpha-trehalase: Acav_3034.
D-Glucose 6-phosphate <=> D-Fructose 6-phosphate (R00771, EC 5.3.1.9). Catalysed by glucose-6-phosphate isomerase: Acav_0901.
UDP-glucose + D-Glucose 6-phosphate => alpha,alpha'-Trehalose 6-phosphate. UDP-glucose + alpha-D-Glucose 6-phosphate <=> UDP + alpha,alpha'-Trehalose 6-phosphate (R02737, EC 2.4.1.15). Catalysed by trehalose 6-phosphate synthase: Acav_3090, Acav_4084.
alpha,alpha'-Trehalose 6-phosphate => alpha,alpha-Trehalose. alpha,alpha'-Trehalose 6-phosphate + H2O <=> alpha,alpha-Trehalose + Orthophosphate (R02778, EC 3.1.3.12). Catalysed by trehalose 6-phosphate phosphatase: Acav_4082.
alpha-Maltose 1-phosphate => Amylose. alpha-Maltose 1-phosphate + Amylose(n) <=> Orthophosphate + Amylose(n+2) (R09994, EC 2.4.99.16). Catalysed by starch synthase (maltosyl-transferring): Acav_3136.
Cellulose => Cellodextrin. Cellulose + H2O <=> Cellulose + Cellodextrin (R11307, EC 3.2.1.4). Catalysed by endoglucanase: Acav_2361, Acav_3053.
Cellodextrin <=> Cellobiose (R11308, EC 3.2.1.4). Catalysed by endoglucanase: Acav_2361, Acav_3053.
Starch <=> Dextrin + Maltose (R02112, EC 3.2.1.1). Catalysed by maltose alpha-D-glucosyltransferase / alpha-amylase: Acav_3137.
Maltose <=> alpha,alpha-Trehalose (R01557, EC 5.4.99.16). Catalysed by maltose alpha-D-glucosyltransferase / alpha-amylase: Acav_3137.
Maltose => D-Glucose + Amylose. Amylose + n D-Glucose <=> n Maltose (R05196, EC 2.4.1.25). Catalysed by 4-alpha-glucanotransferase: Acav_2313.
Maltodextrin => Maltose. Maltodextrin + H2O <=> Maltose (R11262, EC 3.2.1.1). Catalysed by maltose alpha-D-glucosyltransferase / alpha-amylase: Acav_3137.
D-Fructose => D-Fructose 6-phosphate. ATP + D-Fructose <=> ADP + D-Fructose 6-phosphate (R00760, EC 2.7.1.4). Catalysed by fructokinase: Acav_0910.

The pathway described above: Starch and sucrose metabolism - Paracidovorax avenae
KEGG pathway aaa00500
Class: Metabolism > Carbohydrate metabolism

## Modules complete in this genome
Trehalose biosynthesis, D-glucose-1P => trehalose (M00565)
Glycogen biosynthesis, glucose-1P => glycogen/starch (M00854)
